2-deoxy-D-ribose 1-phosphate degradation in Winmispira thermophila DSM 6578

Class: Carbohydrate degradation. Proteins placed by automatic annotation (unreviewed entries).

Sub-pathway: D-glyceraldehyde 3-phosphate and acetaldehyde from 2-deoxy-alpha-D-ribose 1-phosphate
Step 2 of 2: deoxyribose-phosphate aldolase (EC 4.1.2.4). Genes: deoC (Spith_1846, G0GD30)
  2-deoxy-D-ribose 5-phosphate = D-glyceraldehyde 3-phosphate + acetaldehyde [RHEA:12821]
